L-valine degradation in Paenirhodobacter hankyongi

Class: Amino-acid degradation. Proteins placed by automatic annotation (unreviewed entries).

Member: 3-hydroxyisobutyrate dehydrogenase (EC 1.1.1.31). Genes: mmsB (DYS74_04050, A0A421BU33)
  3-hydroxy-2-methylpropanoate + NAD(+) = 2-methyl-3-oxopropanoate + NADH + H(+) [RHEA:17681]
